Histidine metabolism - Marichromatium purpuratum
KEGG pathway mpur00340
Organism: Marichromatium purpuratum (Prokaryotes > Bacteria > other Gammaproteobacteria > Marichromatium)
Derived from the reference map by orthology, which does not show that the pathway is active here.
Only part of this genome's gene assignments is listed here.
Class: Metabolism > Amino acid metabolism

Histidine biosynthesis, PRPP => histidine (module M00026, complete in this genome):
1) 5-Phospho-alpha-D-ribose 1-diphosphate <=> 1-(5-Phospho-D-ribosyl)-ATP. 1-(5-Phospho-D-ribosyl)-ATP + Diphosphate <=> ATP + 5-Phospho-alpha-D-ribose 1-diphosphate (R01071, EC 2.4.2.17). Catalysed by ATP phosphoribosyltransferase: hisG (MARPU_01750); ATP phosphoribosyltransferase regulatory subunit: hisZ (MARPU_07625).
2) 1-(5-Phospho-D-ribosyl)-ATP => Phosphoribosyl-AMP. 1-(5-Phospho-D-ribosyl)-ATP + H2O <=> Phosphoribosyl-AMP + Diphosphate (R04035, EC 3.6.1.31). Catalysed by phosphoribosyl-ATP pyrophosphohydrolase: MARPU_00345.
3) Phosphoribosyl-AMP => 5-(5-Phospho-D-ribosylaminoformimino)-1-(5-phosphoribosyl)-imidazole-4-carboxamide. Phosphoribosyl-AMP + H2O <=> 5-(5-Phospho-D-ribosylaminoformimino)-1-(5-phosphoribosyl)-imidazole-4-carboxamide (R04037, EC 3.5.4.19). Catalysed by phosphoribosyl-AMP cyclohydrolase: hisI (MARPU_00340).
4) 5-(5-Phospho-D-ribosylaminoformimino)-1-(5-phosphoribosyl)-imidazole-4-carboxamide <=> N-(5'-Phospho-D-1'-ribulosylformimino)-5-amino-1-(5''-phospho-D-ribosyl)-4-imidazolecarboxamide (R04640, EC 5.3.1.16). Catalysed by phosphoribosylformimino-5-aminoimidazole carboxamide ribotide isomerase: MARPU_00335.
5) N-(5'-Phospho-D-1'-ribulosylformimino)-5-amino-1-(5''-phospho-D-ribosyl)-4-imidazolecarboxamide => D-erythro-1-(Imidazol-4-yl)glycerol 3-phosphate. N-(5'-Phospho-D-1'-ribulosylformimino)-5-amino-1-(5''-phospho-D-ribosyl)-4-imidazolecarboxamide + L-Glutamine <=> D-erythro-1-(Imidazol-4-yl)glycerol 3-phosphate + 1-(5'-Phosphoribosyl)-5-amino-4-imidazolecarboxamide + L-Glutamate (R04558, EC 4.3.2.10). Catalysed by imidazole glycerol-phosphate synthase: MARPU_10750.
6) D-erythro-1-(Imidazol-4-yl)glycerol 3-phosphate => 3-(Imidazol-4-yl)-2-oxopropyl phosphate. D-erythro-1-(Imidazol-4-yl)glycerol 3-phosphate <=> 3-(Imidazol-4-yl)-2-oxopropyl phosphate + H2O (R03457, EC 4.2.1.19). Catalysed by imidazoleglycerol-phosphate dehydratase: hisB (MARPU_00330).
7) 3-(Imidazol-4-yl)-2-oxopropyl phosphate <=> L-Histidinol phosphate. L-Histidinol phosphate + 2-Oxoglutarate <=> 3-(Imidazol-4-yl)-2-oxopropyl phosphate + L-Glutamate (R03243, EC 2.6.1.9). Catalysed by histidinol-phosphate aminotransferase: MARPU_01760, MARPU_04655, MARPU_08350.
8) L-Histidinol phosphate => L-Histidinol. Reaction R03013.
9) L-Histidinol => L-Histidinal. L-Histidinol + NAD+ <=> L-Histidinal + NADH + H+ (R03012, EC 1.1.1.23). Catalysed by histidinol dehydrogenase: MARPU_01755.
10) L-Histidinal => L-Histidine. L-Histidinal + H2O + NAD+ <=> L-Histidine + NADH + H+ (R01163, EC 1.1.1.23). Catalysed by histidinol dehydrogenase: MARPU_01755.

Further reactions:
L-Glutamate + L-Cysteine => gamma-L-Glutamyl-L-cysteine. ATP + L-Glutamate + L-Cysteine <=> ADP + Orthophosphate + gamma-L-Glutamyl-L-cysteine (R00894, EC 6.3.2.2). Catalysed by glutamate---cysteine ligase: MARPU_10345.
L-Histidine => Hercynine. L-Histidine + 3 S-Adenosyl-L-methionine + H+ <=> Hercynine + 3 S-Adenosyl-L-homocysteine (R01169, EC 2.1.1.44). Catalysed by L-histidine Nalpha-methyltransferase: MARPU_07295.

Modules complete in this genome:
Histidine biosynthesis, PRPP => histidine (M00026)
